Organism: Lentzea waywayandensis. Proteins placed by automatic annotation (unreviewed entries).

Sub-pathway: phosphatidylethanolamine from CDP-diacylglycerol
Step 2 of 2: phosphatidylserine decarboxylase (EC 4.1.1.65). Genes: psd (SAMN04488564_10419, A0A1I6EAX4)
  a 1,2-diacyl-sn-glycero-3-phospho-L-serine + H(+) = a 1,2-diacyl-sn-glycero-3-phosphoethanolamine + CO2 [RHEA:20828]

Pathway: phosphatidylethanolamine biosynthesis (phospholipid metabolism) in Lentzea waywayandensis.
